Photosynthesis > calvin cycle > ribulose-1,5-bisphosphat carboxylase/oxygenase (RuBisCo) activity > RuBisCo assembly > assembly factor (BSD2)
Chenopodium quinoa, MapMan bin assignment (PLAZA 5.0)

Identifier: 1.2.1.2.7
Parent bin: Photosynthesis > calvin cycle > ribulose-1,5-bisphosphat carboxylase/oxygenase (RuBisCo) activity > RuBisCo assembly

Genes assigned to this bin (2):
- LOC110725642 (chaperone protein DnaJ-like)
- AUR62011130
